Ear1
Organism: Mus musculus (translated from human by orthology)
Identifier: P97426
Protein name: Eosinophil cationic protein 1

Regulation collected from pathway and interaction resources:
1. Epx (Eosinophil peroxidase) activates Ear1 [SIGNOR; PMID 18694936]
2. Spi1 (Transcription factor PU.1) acts on Ear1 [SPIKE; PMID 9490699]
3. Signalling regulators without a cited paper, each activates Ear1: Ccl11, Ccl7, Il5 [Wang]
4. Gata1 (Erythroid transcription factor) induces transcription of Ear1 [HTRI, HTRIdb, DoRothEA confidence D; PMID 19279013]
5. Gata2 (Endothelial transcription factor GATA-2) induces transcription of Ear1 [HTRI, HTRIdb, Pavlidis2021, DoRothEA confidence D; PMID 19279013]
6. Hnf4a (Hepatocyte nuclear factor 4-alpha) induces transcription of Ear1 [DoRothEA-A, ExTRI, HTRI, HTRIdb, NTNU.Curated, PAZAR, TRRUST, DoRothEA confidence A; PMID 19115260]
7. Spi1 (Transcription factor PU.1) induces transcription of Ear1 [ARACNe-GTEx, DoRothEA-A, ExTRI, HTRI, HTRIdb, PAZAR, RegNetwork, TRED, TRRUST, DoRothEA confidence A; PMID 9490699]
8. Transcription factors without a cited paper, each regulates transcription of Ear1: Cebpa [PAZAR, RegNetwork, TRED, DoRothEA confidence A]